One subsystem of Path2Models BMID000000140258, a genome-scale metabolic model of Branchiostoma floridae: 13 reactions and 18 genes.
The model assigns no subsystems; reactions are grouped by the KEGG pathway of their KEGG reaction, so a group may be only a fragment of its pathway. Arrows are two-way because the pipeline did not curate directions.

1. L-phenylalanine carboxy-lyase (phenylethylamine-forming), EC 4.1.1.28, 4.1.1.53
   H(+) + L-phenylalanine ⇌ CO(2) + phenylethylamine  (intracellular)
   Genes: BRAFLDRAFT_102098 or BRAFLDRAFT_99569

2. Phenylpyruvate:oxygen oxidoreductase (hydroxylating,decarboxylating), EC 1.13.11.27
   CO(2) + (2-hydroxyphenyl)acetate ⇌ keto-phenylpyruvate + dioxygen  (intracellular)
   Genes: BRAFLDRAFT_282735

3. Phenethylamine:oxygen oxidoreductase (deaminating), EC 1.4.3.21, 1.4.3.22, 1.4.3.4, 1.4.3.6
   H2O + dioxygen + phenylethylamine ⇌ NH4(+) + hydrogen peroxide + phenylacetaldehyde  (intracellular)
   Genes: BRAFLDRAFT_125122 or BRAFLDRAFT_278561

4. 2-phenylacetamide amidohydrolase, EC 3.5.1.4
   H(+) + H2O + 2-phenylacetamide ⇌ H(+) + NH4(+) + phenylacetate  (intracellular)
   Genes: BRAFLDRAFT_94564 or BRAFLDRAFT_94568

5. L-phenylalanine:NAD+ oxidoreductase (deaminating), EC 1.4.1.20, 1.4.1.9
   H2O + NAD(+) + L-phenylalanine ⇌ H(+) + NADH(2-) + NH4(+) + keto-phenylpyruvate  (intracellular)
   Genes: BRAFLDRAFT_110226 or BRAFLDRAFT_124686 or BRAFLDRAFT_275580

6. (S)-3-hydroxyacyl-CoA:NAD+ oxidoreductase, EC 1.1.1.157, 1.1.1.35
   H(+) + NADH(2-) + 3-oxoadipyl-CoA(5-) ⇌ 3-hydroxyadipyl-CoA + NAD(+)  (intracellular)
   Genes: BRAFLDRAFT_220780 or BRAFLDRAFT_66113

7. (3S)-3-hydroxyacyl-CoA hydro-lyase, EC 4.2.1.17
   H2O + 2,3-didehydroadipoyl-CoA ⇌ 3-hydroxyadipyl-CoA  (intracellular)
   Genes: BRAFLDRAFT_115072 or BRAFLDRAFT_121149 or BRAFLDRAFT_220780

8. L-Phenylalanine:oxygen oxidoreductase (deaminating), EC 1.4.3.2
   H2O + dioxygen + L-phenylalanine ⇌ NH4(+) + keto-phenylpyruvate + hydrogen peroxide  (intracellular)
   Genes: BRAFLDRAFT_110226 or BRAFLDRAFT_124686 or BRAFLDRAFT_275580

9. L-Phenylalanine:2-oxoglutarate aminotransferase, EC 2.6.1.1, 2.6.1.24, 2.6.1.42, 2.6.1.5, 2.6.1.57, 2.6.1.58, 2.6.1.60, 2.6.1.7, 2.6.1.9
   2-oxoglutarate + L-phenylalanine ⇌ keto-phenylpyruvate + L-glutamate  (intracellular)
   Genes: BRAFLDRAFT_275580 or BRAFLDRAFT_110226 or BRAFLDRAFT_124686

10. Phenylpyruvate keto-enol-isomerase, EC 5.3.2.1
   keto-phenylpyruvate ⇌ keto-phenylpyruvate  (intracellular)
   Genes: BRAFLDRAFT_126427

11. L-phenylalanine:pyruvate aminotransferase, EC 2.6.1.58
   pyruvate + L-phenylalanine ⇌ keto-phenylpyruvate + L-alanine zwitterion  (intracellular)
   Genes: BRAFLDRAFT_110226 or BRAFLDRAFT_124686 or BRAFLDRAFT_275580

12. L-Phenylalanine:oxygen 2-oxidoreductase (decarboxylating), EC 1.11.1.21, 1.11.1.7
   dioxygen + L-phenylalanine ⇌ CO(2) + 2-phenylacetamide  (intracellular)
   Genes: BRAFLDRAFT_57198 or BRAFLDRAFT_91566

13. L-Phenylalanine,tetrahydrobiopterin:oxygen oxidoreductase (4-hydroxylating), EC 1.14.16.1
   5,6,7,8-tetrahydrobiopterin + dioxygen + L-phenylalanine ⇌ H2O + D-erythro-7,8-dihydrobiopterin + L-tyrosine zwitterion  (intracellular)
   Genes: BRAFLDRAFT_115951

Subsystem: Phenylalanine metabolism